Organism: Streptomyces glebosus. Proteins placed by automatic annotation (unreviewed entries).

Sub-pathway: L-glutamate from L-proline
Step 1 of 2: proline dehydrogenase (EC 1.5.5.2). Genes: Sgleb_22100 (A0A640SRS2)
  L-proline + a quinone = (S)-1-pyrroline-5-carboxylate + a quinol + H(+) [RHEA:23784]
Step 2 of 2: L-glutamate gamma-semialdehyde dehydrogenase (EC 1.2.1.88). Genes: pruA (Sgleb_22090, A0A640STH7)
  L-glutamate 5-semialdehyde + NAD(+) + H2O = L-glutamate + NADH + 2 H(+) [RHEA:30235]

Pathway: L-proline degradation into L-glutamate (amino-acid degradation) in Streptomyces glebosus.
